KBase model GCF_001314225.1: Exchange and demand reactions
Organism: Microbacterium sp. No. 7
96 reactions.

Boundary reactions, extracellular space, leaves the system: Gly-Gln; Amylotriose; BET; Gly-Cys; D-Mannitol; L-methionine R-oxide; Sulfoacetate; hexanesulfonate; Gly-Met; Taurine; Maltohexaose; L-Cysteate; gly-asp-L; Vitamin B12; N-Acetyl-D-glucosamine; Fumarate; Gly-Phe; Thyminose; Glycerol-3-phosphate; Isethionate; Thiamin; D-Methionine; Sorbitol; Hg2+; Sucrose; Maltose; Nitrite; MOPS; Ala-His; Uracil; Ursin; Cys-Gly; H2S2O3; L-Glutamine; Ala-Gln; L-Valine; Cd2+; Cbl; L-alanylglycine; Ala-Leu; BIOT; L-Methionine S-oxide; GLUM; L-Arabinose; Pb; L-Methionine; CO2; Succinate; Vitamin B12r; Gly-Tyr; methanesulfonate; ala-L-asp-L; Gly-Leu; ala-L-glu-L; L-Lysine; Nitrate; gly-glu-L; met-L-ala-L; Xylose; L-Leucine; 4-Hydroxy-benzylalcohol; D-Ribose; gly-pro-L; PPi; TRHL; L-Proline; ethanesulfonate; Salicin; L-Isoleucine; Dulcose; D-Mannose; XAN; HYXN; butanesulfonate; ala-L-Thr-L; gly-asn-L; D-Fructose.

Boundary reactions, extracellular space, both ways: Ca2+; O2; H+; Sulfate; Mn2+; Cl-; fe3; K+; Co2+; Phosphate; Cu2+; Zn2+; Mg; D-Glucose; NH3; Na+; H2O.

Boundary reactions, cytosol, leaves the system: Biomass; glycogen(n-1).